RNA polymerase - Oricola thermophila
KEGG pathway orm03020
Organism: Oricola thermophila (Prokaryotes > Bacteria > Alphaproteobacteria > Oricola)
The steps and any description are KEGG's general ones. This genome's genes are matched to them by orthology.
Class: Genetic Information Processing > Transcription

Genes
* rpoB (HTY61_07135): DNA-directed RNA polymerase subunit beta [K03043; EC 2.7.7.6]
* rpoC (HTY61_07130): DNA-directed RNA polymerase subunit beta' [K03046; EC 2.7.7.6]
* HTY61_06975: DNA-directed RNA polymerase subunit alpha [K03040; EC 2.7.7.6]
* HTY61_08490: DNA-directed RNA polymerase subunit omega [K03060; EC 2.7.7.6]
